MapMan bin: RNA processing > organelle machinery > pre-mRNA splicing > mitochondrial RNA splicing > group-II intron splicing > RNA helicase (PMH)
Species: Citrus clementina
Database: MapMan bin assignment (PLAZA 5.0)
Identifier: 16.11.4.2.1.4
Parent bin: RNA processing > organelle machinery > pre-mRNA splicing > mitochondrial RNA splicing > group-II intron splicing

Genes assigned to this bin (1):
- LOC18037968 (DEAD-box ATP-dependent RNA helicase 53, mitochondrial)
